MapMan bin: Chromatin organisation > post-translational histone modification > histone lysine methylation > JmjC group histone demethylase activities > histone demethylase (PKDM8)
Species: Actinidia chinensis
Database: MapMan bin assignment (PLAZA 5.0)
Identifier: 12.3.3.8.5
Parent bin: Chromatin organisation > post-translational histone modification > histone lysine methylation > JmjC group histone demethylase activities

Genes assigned to this bin (2):
- Actinidia08748
- Actinidia14783
